(R)-pantothenate biosynthesis in Bordetella genomosp. 11

Class: Cofactor biosynthesis. Proteins placed by automatic annotation (unreviewed entries).

Sub-pathway: (R)-pantoate from 3-methyl-2-oxobutanoate
Step 1 of 2: 3-methyl-2-oxobutanoate hydroxymethyltransferase (EC 2.1.2.11). Genes: panB (CAL28_28395, A0A261UNT5)
  (6R)-5,10-methylene-5,6,7,8-tetrahydrofolate + 3-methyl-2-oxobutanoate + H2O = 2-dehydropantoate + (6S)-5,6,7,8-tetrahydrofolate [RHEA:11824]
Step 2 of 2: 2-dehydropantoate 2-reductase (EC 1.1.1.169). Genes: CAL28_14010 (A0A261UGH7), CAL28_24185 (A0A261ULP8), CAL28_00320 (A0A261UWH0), CAL28_04175 (A0A261UZ97), CAL28_06015 (A0A261UZZ8)
  (R)-pantoate + NADP(+) = 2-dehydropantoate + NADPH + H(+) [RHEA:16233]

Sub-pathway: (R)-pantothenate from (R)-pantoate and beta-alanine
Step 1 of 1: pantoate--beta-alanine ligase (AMP-forming) (EC 6.3.2.1). Genes: panC (CAL28_25665, A0A261ULY7)
  (R)-pantoate + beta-alanine + ATP = (R)-pantothenate + AMP + diphosphate + H(+) [RHEA:10912]
